AMP biosynthesis via de novo pathway in Nocardioides anomalus

Class: Purine metabolism. Proteins placed by automatic annotation (unreviewed entries).

Sub-pathway: AMP from IMP
Step 1 of 2: adenylosuccinate synthase (EC 6.3.4.4). Genes: purA (G5V58_20430, A0A6G6WHY6)
  IMP + L-aspartate + GTP = N(6)-(1,2-dicarboxyethyl)-AMP + GDP + phosphate + 2 H(+) [RHEA:15753]
Step 2 of 2: adenylosuccinate lyase (EC 4.3.2.2). Genes: G5V58_20410 (A0A6G6WIA6)
  (2S)-2-[5-amino-1-(5-phospho-beta-D-ribosyl)imidazole-4-carboxamido]succinate = 5-amino-1-(5-phospho-beta-D-ribosyl)imidazole-4-carboxamide + fumarate [RHEA:23920]
  N(6)-(1,2-dicarboxyethyl)-AMP = fumarate + AMP [RHEA:16853]
